MapMan bin: Protein homeostasis > protein quality control > Hsp60 chaperone system
Species: Oryza sativa Kitaake
Database: MapMan bin assignment (PLAZA 5.0)
Identifier: 19.1.7
Parent bin: Protein homeostasis > protein quality control
Child terms with annotated genes: Protein homeostasis > protein quality control > Hsp60 chaperone system > chaperone (Hsp60) (9); Protein homeostasis > protein quality control > Hsp60 chaperone system > Hsp60-co-chaperone (Hsp20) (4); Protein homeostasis > protein quality control > Hsp60 chaperone system > Hsp60-co-chaperone (Hsp10) (3)

Protein homeostasis > protein quality control > Hsp60 chaperone system > chaperone (Hsp60) (9):
OsKitaake02g002700 OsKitaake03g035300 OsKitaake03g423100 OsKitaake04g142900 OsKitaake05g243800 OsKitaake06g008100 OsKitaake09g200300 OsKitaake10g123200 OsKitaake12g094600

Protein homeostasis > protein quality control > Hsp60 chaperone system > Hsp60-co-chaperone (Hsp20) (4):
- OsKitaake02g357000
- OsKitaake06g067680
- OsKitaake06g068000
- OsKitaake09g113700

Protein homeostasis > protein quality control > Hsp60 chaperone system > Hsp60-co-chaperone (Hsp10) (3):
OsKitaake07g247600, OsKitaake03g188900, OsKitaake10g196500
